1,4-dihydroxy-2-naphthoate biosynthesis in Solihabitans fulvus

Class: Quinol/quinone metabolism. Proteins placed by automatic annotation (unreviewed entries).

Sub-pathway: 1,4-dihydroxy-2-naphthoate from chorismate
Step 2 of 7: 2-succinyl-5-enolpyruvyl-6-hydroxy-3-cyclohexene-1-carboxylic-acid synthase (EC 2.2.1.9). Genes: menD (F0L68_06990, A0A5B2XLS7)
  isochorismate + 2-oxoglutarate + H(+) = 5-enolpyruvoyl-6-hydroxy-2-succinyl-cyclohex-3-ene-1-carboxylate + CO2 [RHEA:25593]
Step 4 of 7: o-succinylbenzoate synthase (EC 4.2.1.113). Genes: menC (F0L68_39535, A0A5B2WA43)
  (1R,6R)-6-hydroxy-2-succinyl-cyclohexa-2,4-diene-1-carboxylate = 2-succinylbenzoate + H2O [RHEA:10196]
Step 6 of 7: 1,4-dihydroxy-2-naphthoyl-CoA synthase (EC 4.1.3.36). Genes: menB (F0L68_06995, A0A5B2XPN3)
  2-succinylbenzoyl-CoA + H(+) = 1,4-dihydroxy-2-naphthoyl-CoA + H2O [RHEA:26562]

Not placed at a step:
Other members. Genes: menC (F0L68_16835, A0A5B2XEG4)
